(R)-pantothenate biosynthesis in Pseudonocardia asaccharolytica DSM 44247 = NBRC 16224

Class: Cofactor biosynthesis. Proteins placed by automatic annotation (unreviewed entries).

Sub-pathway: (R)-pantoate from 3-methyl-2-oxobutanoate
Step 1 of 2: 3-methyl-2-oxobutanoate hydroxymethyltransferase (EC 2.1.2.11). Genes: panB (PA7_28210, A0A511D5X0)
  (6R)-5,10-methylene-5,6,7,8-tetrahydrofolate + 3-methyl-2-oxobutanoate + H2O = 2-dehydropantoate + (6S)-5,6,7,8-tetrahydrofolate [RHEA:11824]

Sub-pathway: beta-alanine from L-aspartate
Step 1 of 1: aspartate 1-decarboxylase (EC 4.1.1.11). Genes: panD (PA7_12900, A0A511CYW3)
  L-aspartate + H(+) = beta-alanine + CO2 [RHEA:19497]

Sub-pathway: (R)-pantothenate from (R)-pantoate and beta-alanine
Step 1 of 1: pantoate--beta-alanine ligase (AMP-forming) (EC 6.3.2.1). Genes: panC (PA7_12910, A0A511D1N8)
  (R)-pantoate + beta-alanine + ATP = (R)-pantothenate + AMP + diphosphate + H(+) [RHEA:10912]
